MapMan bin: Protein homeostasis > ubiquitin-proteasome system > ubiquitin-fold protein conjugation > Cullin-based ubiquitylation complexes > CUL3-BTB E3 ubiquitin ligase complexes > BTB/POZ substrate adaptor activities > substrate adaptor (NPY)
Species: Zoysia japonica ssp. nagirizaki
Database: MapMan bin assignment (PLAZA 5.0)
Identifier: 19.2.2.8.2.2.8
Parent bin: Protein homeostasis > ubiquitin-proteasome system > ubiquitin-fold protein conjugation > Cullin-based ubiquitylation complexes > CUL3-BTB E3 ubiquitin ligase complexes > BTB/POZ substrate adaptor activities

Genes assigned to this bin (5):
- Zjn_sc00002.1.g10900.1.sm.mk
- Zjn_sc00003.1.g08780.1.sm.mk
- Zjn_sc00038.1.g03200.1.sm.mk
- Zjn_sc00039.1.g03010.1.sm.mkhc
- Zjn_sc00049.1.g02200.1.am.mk
